Chromatin organisation > DNA methylation > RNA-independent DNA methylation > ASI1-AIPP1-EDM2 chromatin silencing regulator complex > component AIPP1/EDM3
Cardamine hirsuta, MapMan bin assignment (PLAZA 5.0)

Identifier: 12.5.2.5.2
Parent bin: Chromatin organisation > DNA methylation > RNA-independent DNA methylation > ASI1-AIPP1-EDM2 chromatin silencing regulator complex

Genes assigned to this bin (2):
- CARHR038440
- CARHR005500
